# Flagellar assembly - Psychrobacter urativorans
KEGG pathway pur02040
Organism: Psychrobacter urativorans (Prokaryotes > Bacteria > other Gammaproteobacteria > Psychrobacter)
The steps and any description are KEGG's general ones. This genome's genes are matched to them by orthology.
Class: Cellular Processes > Cell motility

## Genes
  AOC03_09410: amino acid ABC transporter substrate-binding protein [K02424]
  AOC03_01985: RNA polymerase subunit sigma [K03086]
  AOC03_07560: RNA polymerase sigma-54 factor [K03092]
